L-phenylalanine biosynthesis in Paludisphaera borealis

Class: Amino-acid biosynthesis. Proteins placed by automatic annotation (unreviewed entries).

Sub-pathway: phenylpyruvate from prephenate
Step 1 of 1: prephenate dehydratase (EC 4.2.1.51); chorismate mutase (EC 5.4.99.5). Genes: pheA (BSF38_04171, A0A1U7CUL2)
  prephenate + H(+) = 3-phenylpyruvate + CO2 + H2O [RHEA:21648]
  chorismate = prephenate [RHEA:13897]
